Organism: Lwoffella lincolnii. Proteins placed by automatic annotation (unreviewed entries).

Member: molybdopterin synthase (EC 2.8.1.12). Genes: B0682_08565 (A0A1T0CB63)
  2 [molybdopterin-synthase sulfur-carrier protein]-C-terminal-Gly-aminoethanethioate + cyclic pyranopterin phosphate + H2O = molybdopterin + 2 [molybdopterin-synthase sulfur-carrier protein]-C-terminal Gly-Gly + 2 H(+) [RHEA:26333]
Member: molybdopterin molybdotransferase (EC 2.10.1.1). Genes: B0682_08230 (A0A1T0CBM7)
  adenylyl-molybdopterin + molybdate = Mo-molybdopterin + AMP + H(+) [RHEA:35047]
Other members. Genes: B0682_08585 (A0A1T0CB65), B0682_08570 (A0A1T0CB88), B0682_08575 (A0A1T0CB99)

Pathway: molybdopterin biosynthesis (cofactor biosynthesis) in Lwoffella lincolnii.
